AGORA2 Bacteroides fragilis ERR1204056: Methionine and cysteine metabolism
Organism: Bacteroides fragilis ERR1204056
15 reactions and 19 genes.

- S-Adenosyl-L-homocysteine + Water <=> Adenosine + L-homocysteine in the cytosol. Adenosylhomocysteinase (EC 3.3.1.1), encoded by ERR1204056.contigs.RAST.CDS.654.
- O-Acetyl-L-homoserine + Reduced thioredoxin + thiosulfate(2-) <=> Acetate + proton + L-homocysteine + Sulfite + Oxidized thioredoxin in the cytosol. O-Acetyl-L-homoserine acetate-lyase (EC 2.5.1.49), encoded by ERR1204056.contigs.RAST.CDS.2663 or ERR1204056.contigs.RAST.CDS.3775 or ERR1204056.contigs.RAST.CDS.1422.
- O-Acetyl-L-serine + Reduced thioredoxin + thiosulfate(2-) <=> Acetate + L-cysteine + proton + Sulfite + Oxidized thioredoxin in the cytosol. cysteine synthase (Thiosulfate) (EC 2.5.1.47), encoded by ERR1204056.contigs.RAST.CDS.2400 or ERR1204056.contigs.RAST.CDS.1639.
- L-cysteine + Water => Hydrogen sulfide + Ammonium + Pyruvate in the cytosol. Cysteine Desulfhydrase (EC 4.4.1.1), encoded by ERR1204056.contigs.RAST.CDS.3300 or ERR1204056.contigs.RAST.CDS.2662.
- O-Acetyl-L-homoserine + Hydrogen sulfide => Acetate + proton + L-homocysteine in the cytosol. O-acetylhomoserine (thiol)-lyase (EC 2.5.1.49), encoded by ERR1204056.contigs.RAST.CDS.2663 or ERR1204056.contigs.RAST.CDS.1422 or ERR1204056.contigs.RAST.CDS.3775.
- 5-Methyltetrahydrofolate + L-homocysteine <=> proton + L-methionine + 5,6,7,8-Tetrahydrofolate in the cytosol. 5-MethyltetrahydrofolateL-homocysteine S-methyltransferase (EC 2.1.1.13), encoded by (ERR1204056.contigs.RAST.CDS.2118 or ERR1204056.contigs.RAST.CDS.2195) or (ERR1204056.contigs.RAST.CDS.587 or ERR1204056.contigs.RAST.CDS.2037).
- ATP + Water + L-methionine => S-Adenosyl-L-methionine + hydrogenphosphate + Diphosphate in the cytosol. Methionine Adenosyltransferase (EC 2.5.1.6), encoded by ERR1204056.contigs.RAST.CDS.1708.
- L-Methionine Sulfoxide + Reduced thioredoxin <=> Water + L-methionine + Oxidized thioredoxin in the cytosol. L-methionine-S-oxide reductase, reversible (EC 1.8.4.13, 1.8.4.14), encoded by ERR1204056.contigs.RAST.CDS.3803.
- O-Acetyl-L-serine + Hydrogen sulfide => Acetate + L-cysteine + proton in the cytosol. cysteine synthase (EC 2.5.1.47), encoded by ERR1204056.contigs.RAST.CDS.2400 or ERR1204056.contigs.RAST.CDS.1639.
- Hydrogen sulfide + O-Succinyl-L-homoserine => proton + L-homocysteine + Succinate in the cytosol. O-succinylhomoserine lyase (H2S), irreversible (EC 4.2.99.9), encoded by ERR1204056.contigs.RAST.CDS.2663 or ERR1204056.contigs.RAST.CDS.1422 or ERR1204056.contigs.RAST.CDS.3775.
- S-Adenosyl-L-homocysteine + Water <=> Adenine + S-Ribosyl-L-homocysteine in the cytosol. S-adenosylhomocysteine nucleosidase reversible (EC 3.2.2.9), encoded by ERR1204056.contigs.RAST.CDS.3828 and ERR1204056.contigs.RAST.CDS.3828.
- L-cystathionine + Water => L-homocysteine + Ammonium + Pyruvate in the cytosol. cystathionine b-lyase (EC 4.4.1.8), encoded by ERR1204056.contigs.RAST.CDS.2662 or ERR1204056.contigs.RAST.CDS.3300.
- L-homoserine + Succinyl-CoA => Coenzyme A + O-Succinyl-L-homoserine in the cytosol. homoserine O-succinyltransferase (EC 2.3.1.46), encoded by ERR1204056.contigs.RAST.CDS.4326.
- Acetyl-CoA + L-serine => O-Acetyl-L-serine + Coenzyme A in the cytosol. Serine acetyltransferase (EC 2.3.1.30), encoded by ERR1204056.contigs.RAST.CDS.2569 or ERR1204056.contigs.RAST.CDS.2370.
- L-serine => Ammonium + Pyruvate in the cytosol. L-Serine Ammonia-Lyase Ec:4.3.1.17, encoded by ERR1204056.contigs.RAST.CDS.1495 and ERR1204056.contigs.RAST.CDS.1495.

Genes: ERR1204056.contigs.RAST.CDS.654, ERR1204056.contigs.RAST.CDS.3828, ERR1204056.contigs.RAST.CDS.2663, ERR1204056.contigs.RAST.CDS.1422, ERR1204056.contigs.RAST.CDS.3775, ERR1204056.contigs.RAST.CDS.3300, ERR1204056.contigs.RAST.CDS.2662, ERR1204056.contigs.RAST.CDS.2400, ERR1204056.contigs.RAST.CDS.1639, ERR1204056.contigs.RAST.CDS.4326, ERR1204056.contigs.RAST.CDS.1708, ERR1204056.contigs.RAST.CDS.3803, ERR1204056.contigs.RAST.CDS.2118, ERR1204056.contigs.RAST.CDS.2195, ERR1204056.contigs.RAST.CDS.587, ERR1204056.contigs.RAST.CDS.2037, ERR1204056.contigs.RAST.CDS.2569, ERR1204056.contigs.RAST.CDS.2370, ERR1204056.contigs.RAST.CDS.1495